A KEGG organism pathway
Organism: Lutibacter profundi (Prokaryotes > Bacteria > Bacteroidota > Lutibacter)
The steps and any description are KEGG's general ones. This genome's genes are matched to them by orthology.

Genes
* Lupro_07835: single-stranded-DNA-specific exonuclease RecJ [K07462; EC 3.1.-.-]
* Lupro_07375: single-stranded DNA-binding protein [K03111]
* Lupro_09230: single-stranded DNA-binding protein [K03111]
* Lupro_00550: DNA recombination protein RecF [K03629]
* Lupro_08705: DNA repair protein RecO [K03584]
* Lupro_12420: recombination protein RecR [K06187]
* Lupro_08510: DNA recombination/repair protein RecA [K03553]
* Lupro_10395: DNA polymerase I [K02335; EC 2.7.7.7]
* Lupro_07210: Holliday junction ATP-dependent DNA helicase RuvA [K03550]
* Lupro_10490: ATP-dependent DNA helicase RuvB [K03551; EC 5.6.2.4]
* Lupro_05900: Holliday junction resolvase [K01159; EC 3.1.21.10]
* Lupro_02420: ATP-dependent DNA helicase RecG [K03655; EC 5.6.2.4]
* Lupro_06025: DNA polymerase III subunit alpha [K02337; EC 2.7.7.7]
* Lupro_00340: DNA polymerase III subunit beta [K02338; EC 2.7.7.7]
* Lupro_02495: DNA polymerase III subunit gamma/tau [K02343; EC 2.7.7.7]
* Lupro_03490: DNA polymerase III subunit delta [K02340; EC 2.7.7.7]
* Lupro_08635: DNA polymerase III subunit delta' [K02341; EC 2.7.7.7]
* Lupro_01380: DNA polymerase III subunit epsilon [K02342; EC 2.7.7.7]
* Lupro_12905: DNA polymerase III subunit epsilon [K02342; EC 2.7.7.7]
* Lupro_02140: primosomal protein N' [K04066; EC 5.6.2.4]

The pathway described above: Homologous recombination - Lutibacter profundi
KEGG pathway lut03440
Class: Genetic Information Processing > Replication and repair
